Photosynthesis > photorespiration > glycine decarboxylase complex
Lotus japonicus, MapMan bin assignment (MapMan store resource 543)

Identifier: 1.3.4
Parent bin: Photosynthesis > photorespiration
Child terms with annotated genes: Photosynthesis > photorespiration > glycine decarboxylase complex > glycine dehydrogenase component P-protein (1); Photosynthesis > photorespiration > glycine decarboxylase complex > aminomethyltransferase component T-protein (1); Photosynthesis > photorespiration > glycine decarboxylase complex > dihydrolipoyl dehydrogenase component L-protein (1); Photosynthesis > photorespiration > glycine decarboxylase complex > lipoamide-containing component H-protein (1)

Photosynthesis > photorespiration > glycine decarboxylase complex > glycine dehydrogenase component P-protein (1):
- lotjagi5g1v0044000

Photosynthesis > photorespiration > glycine decarboxylase complex > aminomethyltransferase component T-protein (1):
- lotjagi6g1v0293200

Photosynthesis > photorespiration > glycine decarboxylase complex > dihydrolipoyl dehydrogenase component L-protein (1):
lotjagi4g1v0334700

Photosynthesis > photorespiration > glycine decarboxylase complex > lipoamide-containing component H-protein (1):
- lotjagi2g1v0415700
